Tryptophan metabolism - Micrococcus terreus
KEGG pathway mteu00380
Organism: Micrococcus terreus (Prokaryotes > Bacteria > Actinomycetota > Micrococcus)
Derived from the reference map by orthology, which does not show that the pathway is active here.
Class: Metabolism > Amino acid metabolism

Reactions:
- 3-Hydroxyanthranilate => Cinnavalininate. 2 3-Hydroxyanthranilate + 4 Oxygen <=> Cinnavalininate + 2 Superoxide + 2 Hydrogen peroxide + 2 H+ (R02670, EC 1.11.1.6). Catalysed by catalase: R3I42_12170, R3I42_00040.
- Indole-3-acetaldehyde => Indole-3-acetate. Indole-3-acetaldehyde + NAD+ + H2O <=> Indole-3-acetate + NADH + H+ (R02678, EC 1.2.1.3). Catalysed by aldehyde dehydrogenase (NAD+): R3I42_11350.
- (Indol-3-yl)acetamide => Indole-3-acetate. (Indol-3-yl)acetamide + H2O <=> Indole-3-acetate + Ammonia (R03096, EC 3.5.1.4). Catalysed by amidase: R3I42_10855, R3I42_11415.
- 2-Oxoadipate => Glutaryl-CoA. 2-Oxoadipate + CoA + NAD+ <=> Glutaryl-CoA + CO2 + NADH + H+ (R01933, EC 1.2.1.-). Catalysed by dihydrolipoyl dehydrogenase: lpdA (R3I42_04950).
- Glutaryl-CoA => Crotonoyl-CoA. Glutaryl-CoA + Electron-transferring flavoprotein <=> Crotonoyl-CoA + Reduced electron-transferring flavoprotein + CO2 (R02488, EC 1.3.8.6). Catalysed by glutaryl-CoA dehydrogenase: R3I42_10845, R3I42_11895, R3I42_13130, R3I42_14210, R3I42_01195.
- Crotonoyl-CoA => (S)-3-Hydroxybutanoyl-CoA. (S)-3-Hydroxybutanoyl-CoA <=> Crotonoyl-CoA + H2O (R03026, EC 4.2.1.17). Catalysed by enoyl-CoA hydratase: R3I42_12945.
- Acetoacetyl-CoA => Acetyl-CoA. 2 Acetyl-CoA <=> CoA + Acetoacetyl-CoA (R00238, EC 2.3.1.9). Catalysed by acetyl-CoA C-acetyltransferase: R3I42_13320, R3I42_01710, R3I42_03875, R3I42_05265.
- 5-Hydroxyindoleacetaldehyde => 5-Hydroxyindoleacetate. 5-Hydroxyindoleacetaldehyde + NAD+ + H2O <=> 5-Hydroxyindoleacetate + H+ + NADH (R04903, EC 1.2.1.3). Catalysed by aldehyde dehydrogenase (NAD+): R3I42_11350.
